# Streptomycin biosynthesis - Anaerocellum diazotrophicum
KEGG pathway cdia00521
Organism: Anaerocellum diazotrophicum (Prokaryotes > Bacteria > other Bacillota > Caldicellulosiruptor)
Projected from a reference pathway through KEGG orthologs, so not all of it need apply to this organism.
Only part of this genome's gene assignments is listed here.
Class: Metabolism > Biosynthesis of other secondary metabolites

Streptomycin is an aminocyclitol-aminoglycoside antibiotic produced by Streptomyces griseus. Streptomycin consists of aminocyclitol (streptidine), 6-deoxyhexose (streptose), and N-methyl-L-glucosamine moieties, which are formed by independent biosynthetic pathways. All of the moieties are derived from D-glucose. The streptidine moiety is synthesized via myo-inositol, which is then oxidized at C-1 and transaminated to give scyllo-inosamine. After phosphorylation, the compound is transamidinated by arginine. The same procedure is repeated at the C-3 position. The streptose moiety is made from D-glucose via a dTDP-glucose pathway. The exact biosynthetic route for the N-methyl-L-glucosamine moiety is unknown, though the biosynthetic gene cluster have been proposed.

Reactions:
  myo-Inositol => 2,4,6/3,5-Pentahydroxycyclohexanone. myo-Inositol + NAD+ <=> 2,4,6/3,5-Pentahydroxycyclohexanone + NADH + H+ (R01183, EC 1.1.1.18). Catalysed by myo-inositol 2-dehydrogenase / D-chiro-inositol 1-dehydrogenase: CaldiYA01_01420.
  D-Glucose => D-Glucose 6-phosphate. ATP + D-Glucose <=> ADP + D-Glucose 6-phosphate (R00299, EC 2.7.1.2). Catalysed by glucokinase: CaldiYA01_19010.
